Organism: Carpinus fangiana
Source: MapMan bin assignment (PLAZA 5.0)

Genes assigned to this bin (2):
- Cfa007716
- Cfa023482

MapMan bin: Multi-process regulation > RAM (Regulation of Ace2 and Morphogenesis) signalling > scaffold component (FRY)
Identifier: 27.12.5
Parent bin: Multi-process regulation > RAM (Regulation of Ace2 and Morphogenesis) signalling
